A KEGG organism pathway
Organism: Amycolatopsis japonica (Prokaryotes > Bacteria > Actinomycetota > Amycolatopsis)
Genes are placed on KEGG's reference pathway by orthology. The organism may not use every step.

[Reactions]
L-Glutamate => L-Glutamyl 5-phosphate. ATP + L-Glutamate <=> ADP + L-Glutamyl 5-phosphate (R00239, EC 2.7.2.11). Catalysed by glutamate 5-kinase: AJAP_19450, proB (AJAP_29500).
L-Glutamyl 5-phosphate => L-Glutamate 5-semialdehyde. L-Glutamate 5-semialdehyde + Orthophosphate + NADP+ <=> L-Glutamyl 5-phosphate + NADPH + H+ (R03313, EC 1.2.1.41). Catalysed by glutamate-5-semialdehyde dehydrogenase: AJAP_07585, proA (AJAP_19445).

This pathway is Carbapenem biosynthesis - Amycolatopsis japonica.
KEGG pathway aja00332
Class: Metabolism > Biosynthesis of other secondary metabolites
